Galactose metabolism in Limnoglobus roseus

Class: Carbohydrate metabolism. Proteins placed by automatic annotation (unreviewed entries).

Member: UDP-glucose 4-epimerase (EC 5.1.3.2). Genes: galE (PX52LOC_00692, A0A5C1A9N7)
  UDP-alpha-D-glucose = UDP-alpha-D-galactose [RHEA:22168]
